One subsystem of EMBL GEMs Leisingera methylohalidivorans DSM 14336 DSM 14336 MB2, a genome-scale metabolic model of Leisingera methylohalidivorans DSM 14336 DSM 14336 MB2: 3 reactions and 9 genes.
The model file names no subsystems; reactions are grouped by the subsystem or pathway that their identifiers have in BiGG, VMH, KEGG or MetaCyc, so a group may be only a fragment of its pathway.

reaction | equation | compartment | EC | gene rule | PMID
L-arginine transport via ABC system | ATP [cytosol] + H2O [cytosol] + L-Arginine [extracellular space] → ADP [cytosol] + L-Arginine [cytosol] + H+ [cytosol] + Phosphate [cytosol] | several | 3.6.3.21 | WP_024089584.1 and WP_024089586.1 and WP_024091150.1 and WP_024091152.1 | -
L-lysine transport via ABC system | ATP [cytosol] + H2O [cytosol] + L-Lysine [extracellular space] → ADP [cytosol] + H+ [cytosol] + L-Lysine [cytosol] + Phosphate [cytosol] | several | 3.6.3.21 | WP_024089584.1 and WP_024089586.1 and WP_024091150.1 and WP_024091152.1 | -
L-threonine transport via ABC system | ATP [cytosol] + H2O [cytosol] + L-Threonine [extracellular space] → ADP [cytosol] + H+ [cytosol] + Phosphate [cytosol] + L-Threonine [cytosol] | several | - | WP_024088390.1 and WP_024088391.1 and WP_024088396.1 and WP_024089924.1 and WP_024092700.1 | -

Subsystem: ATP-driven transport